GMP biosynthesis in Halotalea alkalilenta

Class: Purine metabolism. Proteins placed by automatic annotation (unreviewed entries).

Sub-pathway: GMP from XMP (L-Gln route)
Step 1 of 1: GMP synthase (glutamine-hydrolyzing) (EC 6.3.5.2). Genes: guaA (A5892_06950, A0A172YDD1)
  XMP + L-glutamine + ATP + H2O = GMP + L-glutamate + AMP + diphosphate + 2 H(+) [RHEA:11680]
